(S)-3-hydroxy-3-methylglutaryl-CoA degradation in Skermanella aerolata

Class: Metabolic intermediate metabolism. Proteins placed by automatic annotation (unreviewed entries).

Sub-pathway: acetoacetate from (S)-3-hydroxy-3-methylglutaryl-CoA
Step 1 of 1: hydroxymethylglutaryl-CoA lyase (EC 4.1.3.4). Genes: mvaB (SAE02_55990, A0A512DY86)
  (3S)-3-hydroxy-3-methylglutaryl-CoA = acetoacetate + acetyl-CoA [RHEA:24404]
